Path2Models BMID000000141635: One carbon pool by folate
Organism: Strongylocentrotus purpuratus
28 reactions and 16 genes.
The model assigns no subsystems; reactions are grouped by the KEGG pathway of their KEGG reaction, so a group may be only a fragment of its pathway. Arrows are two-way because the pipeline did not curate directions.

reaction | equation | compartment | EC | gene rule | PMID
MNXR5095_i: 5,10-Methylenetetrahydrofolate:dUMP C-methyltransferase | (6R)-5,10-methylenetetrahydrofolate + dUMP <=> dTMP + dihydrofolate(2-) | intracellular | 2.1.1.45 | tyms or tyms | -
MNXR14705_i: 5,6,7,8-tetrahydrofolate:NAD+ oxidoreductase | H(+) + NADH(2-) + dihydrofolate(2-) <=> (6S)-5,6,7,8-tetrahydrofolate + NAD(+) | intracellular | 1.5.1.3 | LOC575335 | -
MNXR3643_i: 5,10-methylenetetrahydrofolate:NAD+ oxidoreductase | (6R)-5,10-methylenetetrahydrofolate + NAD(+) <=> NADH(2-) + (6R)-5,10-methenyltetrahydrofolate | intracellular | 1.5.1.15, 1.5.1.5 | LOC588966 or mthfd1 | -
MNXR15637_i: R04326 | H2O + N(1)-(5-phospho-D-ribosyl)glycinamide(1-) + (6R)-5,10-methenyltetrahydrofolate <=> 2 H(+) + N(2)-formyl-N(1)-(5-phospho-D-ribosyl)glycinamide(2-) + (6S)-5,6,7,8-tetrahydrofolate | intracellular | 2.1.2.2 | gart | -
MNXR2551_i: 10-Formyltetrahydrofolate:5'-phosphoribosylglycinamide formyltransferase | H(+) + N(2)-formyl-N(1)-(5-phospho-D-ribosyl)glycinamide(2-) + (6S)-5,6,7,8-tetrahydrofolate <=> 10-formyltetrahydrofolate(2-) + N(1)-(5-phospho-D-ribosyl)glycinamide(1-) | intracellular | 2.1.2.2 | gart or atic or mthfd1 | -
MNXR588_i: 10-Formyltetrahydrofolate:5'-phosphoribosyl-5-amino-4-imidazolecarboxamide formyltransferase | 10-formyltetrahydrofolate(2-) + 5-amino-1-(5-phospho-D-ribosyl)imidazole-4-carboxamide(2-) <=> 5-formamido-1-(5-phospho-D-ribosyl)imidazole-4-carboxamide(2-) + (6S)-5,6,7,8-tetrahydrofolate | intracellular | 2.1.2.3 | atic or gart or mthfd1 | -
MNXR2619_i: 5,10-Methylenetetrahydrofolate:glycine hydroxymethyltransferase | (6R)-5,10-methylenetetrahydrofolate + H2O + glycine <=> L-serine + (6S)-5,6,7,8-tetrahydrofolate | intracellular | 2.1.2.1 | shmt1 or amt | -
MNXR55550_i: S-aminomethyldihydrolipoylprotein:(6S)-tetrahydrofolate aminomethyltransferase (ammonia-forming) | NH4(+) + dihydrolipoylprotein + (6R)-5,10-methylenetetrahydrofolate <=> (6S)-5,6,7,8-tetrahydrofolate + S(8)-aminomethyldihydrolipoylprotein | intracellular | 2.1.2.10 | amt or shmt1 | -
MNXR3495_i: 5-Methyltetrahydrofolate:L-homocysteine S-methyltransferase | L-methionine zwitterion + (6S)-5,6,7,8-tetrahydrofolate <=> homocysteine zwitterion + 5-methyltetrahydrofolate(2-) | intracellular | 2.1.1.13, 2.1.1.14 | LOC579215 or LOC575553 or LOC762692 | -
MNXR3645_i: 5-methyltetrahydrofolate:NADP+ oxidoreductase | H(+) + (6R)-5,10-methylenetetrahydrofolate + NADPH <=> 5-methyltetrahydrofolate(2-) + NADP(+) | intracellular | 1.5.1.20, 1.7.99.5 | LOC589576 | -
MNXR3644_i: 5-methyltetrahydrofolate:NAD+ oxidoreductase | H(+) + NADH(2-) + (6R)-5,10-methylenetetrahydrofolate <=> 5-methyltetrahydrofolate(2-) + NAD(+) | intracellular | 1.5.1.20 | LOC589576 | -
MNXR8683_i: 5-methyltetrahydrofolate:ferredoxin oxidoreductase | 2 H(+) + 2 reduced ferredoxin + (6R)-5,10-methylenetetrahydrofolate <=> 2 oxidized ferredoxin + 5-methyltetrahydrofolate(2-) | intracellular | 1.5.7.1 | LOC589576 | -
MNXR14999_i: dihydrofolate:NAD+ oxidoreductase | H(+) + NADH(2-) + folate <=> dihydrofolate(2-) + NAD(+) | intracellular | 1.5.1.3 | LOC575335 | -
MNXR1561_i: 5,6,7,8-tetrahydrofolate:NADP+ oxidoreductase | H(+) + dihydrofolate(2-) + NADPH <=> NADP(+) + (6S)-5,6,7,8-tetrahydrofolate | intracellular | 1.5.1.3 | LOC575335 | -
MNXR2269_i: dihydrofolate:NADP+ oxidoreductase | H(+) + NADPH + folate <=> dihydrofolate(2-) + NADP(+) | intracellular | 1.5.1.3 | LOC575335 | -
MNXR3642_i: 5,10-methylenetetrahydrofolate:NADP+ oxidoreductase | (6R)-5,10-methylenetetrahydrofolate + NADP(+) <=> (6R)-5,10-methenyltetrahydrofolate + NADPH | intracellular | 1.5.1.5 | mthfd1 or LOC588966 | -
MNXR2315_i: 5-Formiminotetrahydrofolate ammonia-lyase (cyclizing) | 2 H(+) + 5-formimidoyltetrahydrofolate(2-) <=> NH4(+) + (6R)-5,10-methenyltetrahydrofolate | intracellular | 4.3.1.4 | ftcd | -
MNXR3641_i: 5,10-Methenyltetrahydrofolate 5-hydrolase (decyclizing) | H2O + (6R)-5,10-methenyltetrahydrofolate <=> H(+) + 10-formyltetrahydrofolate(2-) | intracellular | 3.5.4.9, 6.3.4.3 | LOC588966 or mthfd1 | -
MNXR55425_i: 10-Formyltetrahydrofolate:L-methionyl-tRNA N-formyltransferase | (6S)-5,6,7,8-tetrahydrofolate + N-formylmethionyl-tRNA(fMet) <=> 10-formyltetrahydrofolate(2-) + Met-tRNA(Met) | intracellular | 2.1.2.9 | LOC586344 | -
MNXR2318_i: 10-formyltetrahydrofolate:NADP+ oxidoreductase | H2O + 10-formyltetrahydrofolate(2-) + NADP(+) <=> H(+) + CO(2) + NADPH + (6S)-5,6,7,8-tetrahydrofolate | intracellular | 1.5.1.6 | LOC579576 | -
MNXR32839_i: 5-Formiminotetrahydrofolate:L-glutamate N-formiminotransferase | L-glutamate + 5-formimidoyltetrahydrofolate(2-) <=> N-formimidoyl-L-glutamate(1-) + (6S)-5,6,7,8-tetrahydrofolate | intracellular | 2.1.2.5, 4.3.1.4 | ftcd | -
MNXR59457_i: 5-Formyltetrahydrofolate:L-glutamate N-formiminotransferase | H(+) + N-formyl-L-glutamate(2-) + (6S)-5,6,7,8-tetrahydrofolate <=> L-glutamate + 5-Formyltetrahydrofolate | intracellular | 2.1.2.5 | ftcd | -
MNXR55443_i: 5-Formyltetrahydrofolate cyclo-ligase (ADP-forming) | H(+) + ATP + 5-Formyltetrahydrofolate <=> H(+) + (6R)-5,10-methenyltetrahydrofolate + ADP + phosphate | intracellular | 6.3.3.2 | mthfs | -
MNXR55428_i: S-Aminomethyldihydrolipoylprotein:(6S)-tetrahydrofolate aminomethyltransferase (ammonia-forming) | H2O + (6R)-5,10-methenyltetrahydrofolate <=> H(+) + 5-Formyltetrahydrofolate | intracellular | 2.1.2.10 | amt | -
MNXR2319_i: Formate:tetrahydrofolate ligase (ADP-forming) | ATP + formate + (6S)-5,6,7,8-tetrahydrofolate <=> 10-formyltetrahydrofolate(2-) + ADP + phosphate | intracellular | 3.5.4.9, 6.3.4.3 | mthfd1 or gart or atic | -
MNXR14706_i: 5,6,7,8-tetrahydrofolate:NAD+ oxidoreductase | 2 H(+) + 2 NADH(2-) + folate <=> (6S)-5,6,7,8-tetrahydrofolate + 2 NAD(+) | intracellular | 1.5.1.3 | LOC575335 | -
MNXR14707_i: 5,6,7,8-tetrahydrofolate:NADP+ oxidoreductase | 2 H(+) + 2 NADPH + folate <=> 2 NADP(+) + (6S)-5,6,7,8-tetrahydrofolate | intracellular | 1.5.1.3 | LOC575335 | -
MNXR14750_i: 5,10-Methylenetetrahydrofolate:D-alanine 2-hydroxymethyltransferase | D-alanine zwitterion + (6R)-5,10-methylenetetrahydrofolate + H2O <=> 2-methylserine zwitterion + (6S)-5,6,7,8-tetrahydrofolate | intracellular | 2.1.2.7 | amt or shmt1 | -

Genes: gart, atic, mthfd1, tyms, shmt1, amt, LOC579215, LOC575553, LOC762692, ftcd, LOC588966, LOC575335, LOC589576, mthfs, LOC586344, LOC579576